# N-Glycan biosynthesis - Cyprinus carpio (common carp)
KEGG pathway ccar00510
Organism: Cyprinus carpio (common carp) (Eukaryotes > Animals > Fishes > Cypriniformes)
Derived from the reference map by orthology, which does not show that the pathway is active here.
Class: Metabolism > Glycan biosynthesis and metabolism

N-glycans or asparagine-linked glycans are major constituents of glycoproteins in eukaryotes. N-glycans are covalently attached to asparagine with the consensus sequence of Asn-X-Ser/Thr by an N-glycosidic bond, GlcNAc b1- Asn. Biosynthesis of N-glycans begins on the cytoplasmic face of the ER membrane with the transferase reaction of UDP-GlcNAc and the lipid-like precursor P-Dol (dolichol phosphate) to generate GlcNAc a1- PP-Dol. After sequential addition of monosaccharides by ALG glycosyltransferases, the N-glycan precursor is attached by the OST (oligosaccharyltransferase) complex to the polypeptide chain that is being synthesized and translocated through the ER membrane. The protein-bound N-glycan precursor is subsequently trimmed, extended, and modified in the ER and Golgi by a complex series of reactions catalyzed by membrane-bound glycosidases and glycosyltransferases. N-glycans thus synthesized are classified into three types: high-mannose type, complex type, and hybrid type. Defects in N-glycan biosynthesis lead to a variety of human diseases known as congenital disorders of glycosylation.

[N-glycan precursor biosynthesis (module M00055, complete in this genome)]
1. Dolichyl phosphate => N-Acetyl-D-glucosaminyldiphosphodolichol. UDP-N-acetyl-alpha-D-glucosamine + Dolichyl phosphate <=> UMP + N-Acetyl-D-glucosaminyldiphosphodolichol (R05969, EC 2.7.8.15). Catalysed by UDP-N-acetylglucosamine--dolichyl-phosphate N-acetylglucosaminephosphotransferase: 109083982, dpagt1 (109090517).
2. N-Acetyl-D-glucosaminyldiphosphodolichol => N,N'-Chitobiosyldiphosphodolichol. UDP-N-acetyl-D-glucosamine + N-Acetyl-D-glucosaminyldiphosphodolichol <=> UDP + N,N'-Chitobiosyldiphosphodolichol (R05970, EC 2.4.1.141). Catalysed by beta-1,4-N-acetylglucosaminyltransferase: 109058717, 109058949, zgc:92907 (109079077); beta-1,4-N-acetylglucosaminyltransferase: alg14 (109049118).
3. N,N'-Chitobiosyldiphosphodolichol => (GlcNAc)2 (Man)1 (PP-Dol)1. GDP-D-mannose + N,N'-Chitobiosyldiphosphodolichol <=> GDP + G00003 (R05972, EC 2.4.1.142). Catalysed by beta-1,4-mannosyltransferase: 109057918, alg1 (109057945).
4. (GlcNAc)2 (Man)1 (PP-Dol)1 => (GlcNAc)2 (Man)2 (PP-Dol)1. GDP-D-mannose + G00003 <=> GDP + G00004 (R05973, EC 2.4.1.132). Catalysed by alpha-1,3/alpha-1,6-mannosyltransferase: 109106542, 122139982.
5. (GlcNAc)2 (Man)2 (PP-Dol)1 => (GlcNAc)2 (Man)3 (PP-Dol)1. GDP-D-mannose + G00004 <=> GDP + G00005 (R06238, EC 2.4.1.257). Catalysed by alpha-1,3/alpha-1,6-mannosyltransferase: 109106542, 122139982.
6. (GlcNAc)2 (Man)3 (PP-Dol)1 => (GlcNAc)2 (Man)4 (PP-Dol)1. G00005 + GDP-D-mannose <=> G10526 + GDP (R06127, EC 2.4.1.131). Catalysed by alpha-1,2-mannosyltransferase: alg11 (109067313), 122145081.
7. (GlcNAc)2 (Man)4 (PP-Dol)1 => (GlcNAc)2 (Man)5 (PP-Dol)1. G10526 + GDP-D-mannose <=> G00006 + GDP (R06128, EC 2.4.1.131). Catalysed by alpha-1,2-mannosyltransferase: alg11, 122145081.
8. (GlcNAc)2 (Man)5 (PP-Dol)1 => (GlcNAc)2 (Man)6 (PP-Dol)1. Dolichyl phosphate D-mannose + G00006 <=> Dolichyl phosphate + G10595 (R06258, EC 2.4.1.258). Catalysed by alpha-1,3-mannosyltransferase: alg3 (109063669), 122136266.
9. (GlcNAc)2 (Man)6 (PP-Dol)1 => (GlcNAc)2 (Man)7 (PP-Dol)1. Dolichyl phosphate D-mannose + G10595 <=> Dolichyl phosphate + G10596 (R06259, EC 2.4.1.259). Catalysed by alpha-1,2-mannosyltransferase: 109088011, alg9 (109090646).
10. (GlcNAc)2 (Man)7 (PP-Dol)1 => (GlcNAc)2 (Man)8 (PP-Dol)1. Dolichyl phosphate D-mannose + G10596 <=> Dolichyl phosphate + G10597 (R06260, EC 2.4.1.260). Catalysed by alpha-1,6-mannosyltransferase: alg12 (109088012).
11. (GlcNAc)2 (Man)8 (PP-Dol)1 => (GlcNAc)2 (Man)9 (PP-Dol)1. Dolichyl phosphate D-mannose + G10597 <=> Dolichyl phosphate + G00007 (R06261, EC 2.4.1.261). Catalysed by alpha-1,2-mannosyltransferase: 109088011, alg9.
12. From the substrate of step 1: Dolichyl phosphate => Dolichyl beta-D-glucosyl phosphate. UDP-glucose + Dolichyl phosphate <=> UDP + Dolichyl beta-D-glucosyl phosphate (R01005, EC 2.4.1.117). Catalysed by dolichyl-phosphate beta-glucosyltransferase: alg5 (109097223), alg5 (109097417).
13. Dolichyl beta-D-glucosyl phosphate + (GlcNAc)2 (Man)9 (PP-Dol)1 => (Glc)1 (GlcNAc)2 (Man)9 (PP-Dol)1. Dolichyl D-glucosyl phosphate + G00007 <=> Dolichyl phosphate + G10598 (R06262, EC 2.4.1.267). Catalysed by alpha-1,3-glucosyltransferase: alg6 (109051404), 109054759.
14. (Glc)1 (GlcNAc)2 (Man)9 (PP-Dol)1 => (Glc)2 (GlcNAc)2 (Man)9 (PP-Dol)1. Dolichyl D-glucosyl phosphate + G10598 <=> Dolichyl phosphate + G10599 (R06263, EC 2.4.1.265). Catalysed by alpha-1,3-glucosyltransferase: alg8 (109079660).
15. (Glc)2 (GlcNAc)2 (Man)9 (PP-Dol)1 => (Glc)3 (GlcNAc)2 (Man)9 (PP-Dol)1. Dolichyl D-glucosyl phosphate + G10599 <=> Dolichyl phosphate + G00008 (R06264, EC 2.4.1.256). Catalysed by alpha-1,2-glucosyltransferase: alg10 (109072923).

[N-glycan biosynthesis, complex type (module M00075, complete in this genome)]
1. (GlcNAc)3 (Man)5 (Asn)1 => (GlcNAc)3 (Man)3 (Asn)1. G00013 + 2 H2O <=> G00014 + 2 alpha-D-Mannose (R05984, EC 3.2.1.114). Catalysed by alpha-mannosidase II: 109051095, 109061037, man2a1 (109078545), man2a2 (122134346).
2. (GlcNAc)3 (Man)3 (Asn)1 => (GlcNAc)4 (Man)3 (Asn)1. UDP-N-acetyl-D-glucosamine + G00014 <=> UDP + G00015 (R05985, EC 2.4.1.143). Catalysed by alpha-1,6-mannosyl-glycoprotein beta-1,2-N-acetylglucosaminyltransferase: 109050148, 109077373, si:ch73-91k6.2 (109099380).
3. (GlcNAc)4 (Man)3 (Asn)1 => (GlcNAc)5 (Man)3 (Asn)1. UDP-N-acetyl-D-glucosamine + G00015 <=> UDP + G00019 (R05986, EC 2.4.1.144). Catalysed by beta-1,4-mannosyl-glycoprotein beta-1,4-N-acetylglucosaminyltransferase: mgat3a (109057672), 109065948, 109085392, 109105847.
4. From the product of step 2: (GlcNAc)4 (Man)3 (Asn)1 => (GlcNAc)5 (Man)3 (Asn)1. UDP-N-acetyl-D-glucosamine + G00015 <=> UDP + G00020 (R05987, EC 2.4.1.145). Catalysed by alpha-1,3-mannosylglycoprotein beta-1,4-N-acetylglucosaminyltransferase A/B: 109059926, 109066287, 109075984, 109083791, 109102391, 109102894.
5. (GlcNAc)5 (Man)3 (Asn)1 => (GlcNAc)6 (Man)3 (Asn)1. UDP-N-acetyl-D-glucosamine + G00020 <=> UDP + G00021 (R05991, EC 2.4.1.155). Catalysed by alpha-1,3(6)-mannosylglycoprotein beta-1,6-N-acetyl-glucosaminyltransferase: 109087669; mannosyl alpha-1,6-glycoprotein beta-1,6-N-acetyl-glucosaminyltransferase, isozyme B: 109054006, 109069092.
6. (GlcNAc)6 (Man)3 (Asn)1 => (GlcNAc)7 (Man)3 (Asn)1. UDP-N-acetyl-D-glucosamine + G00021 <=> UDP + G00022 (R05992, EC 2.4.1.201). Catalysed by alpha-1,3-mannosylglycoprotein beta-1,4-N-acetylglucosaminyltransferase C: 109087893, 109099101, 109100200, 109109693.
7. From the product of step 2: (GlcNAc)4 (Man)3 (Asn)1 => Core fucose. GDP-L-fucose + G00015 <=> GDP + Core fucose (R05988, EC 2.4.1.68). Catalysed by glycoprotein 6-alpha-L-fucosyltransferase: 109048026, fut8a (109072175), 109087882, 109113832.
8. Core fucose => (Gal)2 (GlcNAc)4 (LFuc)1 (Man)3 (Asn)1. 2 UDP-D-galactose + Core fucose <=> 2 UDP + G00017 (R05989, EC 2.4.1.38). Catalysed by beta-1,4-galactosyltransferase 1: b4galt1l (109046469), 109047435, 109090593, 109108968; beta-1,4-galactosyltransferase 2: 109046140, b4galt2 (109113239); beta-1,4-galactosyltransferase 3: 109060458, b4galt3 (109064225), 109104885, 109106057.
9. (Gal)2 (GlcNAc)4 (LFuc)1 (Man)3 (Asn)1 => DS 3. 2 CMP-N-acetylneuraminate + G00017 <=> 2 CMP + DS 3 (R05990, EC 2.4.3.1). Catalysed by beta-galactoside alpha-2,6-sialyltransferase (sialyltransferase 1): 109045233.

[N-glycan precursor trimming (module M00073, complete in this genome)]
1. (Glc)3 (GlcNAc)2 (Man)9 (Asn)1 => (Glc)2 (GlcNAc)2 (Man)9 (Asn)1. H2O + G00009 <=> beta-D-Glucose + G00171 (R05979, EC 3.2.1.106). Catalysed by mannosyl-oligosaccharide glucosidase: 109068405, 109076645.
2. (Glc)2 (GlcNAc)2 (Man)9 (Asn)1 => (Glc)1 (GlcNAc)2 (Man)9 (Asn)1. H2O + G00171 <=> D-Glucose + G00010 (R05980, EC 3.2.1.207). Catalysed by mannosyl-oligosaccharide alpha-1,3-glucosidase: 109070527, ganaba (109077907), 109101544.
3. (Glc)1 (GlcNAc)2 (Man)9 (Asn)1 => (GlcNAc)2 (Man)9 (Asn)1. H2O + G00010 <=> D-Glucose + G00011 (R05981, EC 3.2.1.207). Catalysed by mannosyl-oligosaccharide alpha-1,3-glucosidase: 109070527, ganaba, 109101544.
4. (GlcNAc)2 (Man)9 (Asn)1 => (GlcNAc)2 (Man)8 (Asn)1. H2O + G00011 <=> D-Mannose + G10694 (R06722, EC 3.2.1.209). Catalysed by endoplasmic reticulum Man9GlcNAc2 1,2-alpha-mannosidase: 109045766, man1b1a (109045768), 109052759, 109081650.
5. (GlcNAc)2 (Man)8 (Asn)1 => (GlcNAc)2 (Man)5 (Asn)1. G10694 + 3 H2O <=> G00012 + 3 D-Mannose (R12479, EC 3.2.1.113). Catalysed by mannosyl-oligosaccharide alpha-1,2-mannosidase: 109060144, 109063135, man1a2 (109074708), 109102461.

[Further reactions]
- (Glc)3 (GlcNAc)2 (Man)9 (PP-Dol)1 + Protein asparagine => Dolichyl diphosphate + (Glc)3 (GlcNAc)2 (Man)9 (Asn)1. Protein asparagine + G00008 <=> Dolichyl diphosphate + G00009 (R05976, EC 2.4.99.18). Catalysed by dolichyl-diphosphooligosaccharide---protein glycosyltransferase: 109076718, stt3a (109097658), 109106616, 109110318; dolichyl-diphosphooligosaccharide---protein glycosyltransferase subunit 1 (ribophorin I): 109056956, 109090847; dolichyl-diphosphooligosaccharide---protein glycosyltransferase subunit 2 (ribophorin II): 109059463, rpn2 (109098747); dolichyl-diphosphooligosaccharide---protein glycosyltransferase subunit DAD1/OST2: 109055462, 109084863, 122136274; dolichyl-diphosphooligosaccharide---protein glycosyltransferase subunit DDOST/WBP1: ddost (109047982), 109047987; dolichyl-diphosphooligosaccharide---protein glycosyltransferase subunit MAGT1/TUSC3: 109072819, magt1 (109075823), 109093804, tusc3 (109093849); oligosaccharyltransferase complex subunit OSTC: ostc (109095341); transmembrane protein 258: tmem258 (109051056), 109051058; dolichyl-diphosphooligosaccharide--protein glycosyltransferase subunit KCP2: 109096686, krtcap2 (109106508).
- Dolichol => Dolichyl phosphate. CTP + Dolichol <=> CDP + Dolichyl phosphate (R01018, EC 2.7.1.108). Catalysed by dolichol kinase: 109058815, dolk (109064360).
- GDP-mannose + Dolichyl phosphate => Dolichyl phosphate D-mannose. GDP-mannose + Dolichyl phosphate <=> GDP + Dolichyl phosphate D-mannose (R01009, EC 2.4.1.83). Catalysed by dolichol-phosphate mannosyltransferase: dpm1 (109060830), 109073599; dolichol phosphate-mannose biosynthesis regulatory protein: dpm2 (109084384), 109084515; dolichol-phosphate mannosyltransferase subunit 3: dpm3 (109072336), 109092286, 122140758.
- (GlcNAc)2 (Man)5 (Asn)1 => (GlcNAc)3 (Man)5 (Asn)1. UDP-N-acetyl-D-glucosamine + G00012 <=> UDP + G00013 (R05983, EC 2.4.1.101). Catalysed by alpha-1,3-mannosyl-glycoprotein beta-1,2-N-acetylglucosaminyltransferase: 109098409, 109098410, mgat1a (109103367), 109110837.
- Dolichyl diphosphate => Dolichyl phosphate. Dolichyl diphosphate + H2O <=> Dolichyl phosphate + Orthophosphate (R01004, EC 3.6.1.43). Catalysed by dolichyldiphosphatase: dolpp1 (109083189).
- Polyprenol => Dolichol. Dolichol + NADP+ <=> Polyprenol + NADPH + H+ (R12299, EC 1.3.1.94). Catalysed by 3-oxo-5-alpha-steroid 4-dehydrogenase 3 / polyprenol reductase: srd5a3 (109066982).
- Polyprenol => ditrans,polycis-Polyprenal. Polyprenol + NAD+ <=> ditrans,polycis-Polyprenal + NADH + H+ (R13402, EC 1.1.1.441). Catalysed by polyprenol dehydrogenase [NAD(P)H]: 109094305, dhrsx (109095143).
- ditrans,polycis-Polyprenal => Dolichal. Dolichal + NADP+ <=> ditrans,polycis-Polyprenal + NADPH + H+ (R13444, EC 1.3.1.94). Catalysed by 3-oxo-5-alpha-steroid 4-dehydrogenase 3 / polyprenol reductase: srd5a3.
- Dolichal => Dolichol. Dolichol + NADP+ <=> Dolichal + NADPH + H+ (R13403, EC 1.1.1.441). Catalysed by polyprenol dehydrogenase [NAD(P)H]: 109094305, dhrsx.

[Interactions and regulation (reference wiring, genes placed by orthology)]
- man1b1a group (man1b1a, 109045766 [MAN1B], 109052759 [MAN1B], 109081650 [MAN1B]) is linked to man1a2 group (man1a2, 109060144 [MAN1A_C], 109063135 [MAN1A_C], 109102461 [MAN1A_C]) (relation type not given).
- man1a2 group is linked to mgat1a group (mgat1a, 109098409 [MGAT1], 109098410 [MGAT1], 109110837 [MGAT1]) (relation type not given).

[Other genes on the map]
- 109055305: beta-galactoside alpha-2,6-sialyltransferase 2-like [K00779; EC 2.4.3.1]
- 109083062: beta-galactoside alpha-2,6-sialyltransferase 2-like [K00779; EC 2.4.3.1]
- st6gal2b (109084861): beta-galactoside alpha-2,6-sialyltransferase 2b [K00779; EC 2.4.3.1]
- 109095702: beta-galactoside alpha-2,6-sialyltransferase (sialyltransferase 2) [K00779; EC 2.4.3.1]

[Compounds on the reference map, across all species]
GDP-mannose; Dolichyl phosphate; Dolichol; Dolichyl diphosphate; Dolichyl beta-D-glucosyl phosphate; Protein asparagine; Dolichyl phosphate D-mannose; Polyprenol; ditrans,polycis-Polyprenal; Dolichal; N-Acetyl-D-glucosaminyldiphosphodolichol; N,N'-Chitobiosyldiphosphodolichol; (GlcNAc)2 (Man)1 (PP-Dol)1; (GlcNAc)2 (Man)2 (PP-Dol)1; (GlcNAc)2 (Man)3 (PP-Dol)1; (GlcNAc)2 (Man)5 (PP-Dol)1; (GlcNAc)2 (Man)9 (PP-Dol)1; (Glc)3 (GlcNAc)2 (Man)9 (PP-Dol)1; (Glc)3 (GlcNAc)2 (Man)9 (Asn)1; (Glc)1 (GlcNAc)2 (Man)9 (Asn)1; (GlcNAc)2 (Man)9 (Asn)1; (GlcNAc)2 (Man)5 (Asn)1; (GlcNAc)3 (Man)5 (Asn)1; (GlcNAc)3 (Man)3 (Asn)1; (GlcNAc)4 (Man)3 (Asn)1; Core fucose; (Gal)2 (GlcNAc)4 (LFuc)1 (Man)3 (Asn)1; DS 3; (GlcNAc)5 (Man)3 (Asn)1; (GlcNAc)5 (Man)3 (Asn)1; (GlcNAc)6 (Man)3 (Asn)1; (GlcNAc)7 (Man)3 (Asn)1; (Glc)2 (GlcNAc)2 (Man)9 (Asn)1; (GlcNAc)2 (Man)4 (PP-Dol)1; (GlcNAc)2 (Man)6 (PP-Dol)1; (GlcNAc)2 (Man)7 (PP-Dol)1; (GlcNAc)2 (Man)8 (PP-Dol)1; (Glc)1 (GlcNAc)2 (Man)9 (PP-Dol)1; (Glc)2 (GlcNAc)2 (Man)9 (PP-Dol)1; (GlcNAc)2 (Man)8 (Asn)1

[Modules complete in this genome]
- N-glycan precursor biosynthesis (M00055)
- N-glycosylation by oligosaccharyltransferase (M00072)
- N-glycan precursor trimming (M00073)
- N-glycan biosynthesis, complex type (M00075)

[Related pathways]
- Fructose and mannose metabolism; Other glycan degradation; Various types of N-glycan biosynthesis; Mannose type O-glycan biosynthesis; Amino sugar and nucleotide sugar metabolism; Glycosaminoglycan biosynthesis - keratan sulfate; Glycosylphosphatidylinositol (GPI)-anchor biosynthesis; Terpenoid backbone biosynthesis
